Organism: Sungouiella intermedia. Proteins placed by automatic annotation (unreviewed entries).

Member: succinate-semialdehyde dehydrogenase (NAD(+)) (EC 1.2.1.24); succinate-semialdehyde dehydrogenase [NAD(P)(+)] (EC 1.2.1.16); succinate-semialdehyde dehydrogenase (NADP(+)) (EC 1.2.1.79). Genes: SAMEA4029010_CIC11G00000001995 (A0A1L0BC12), SAMEA4029010_CIC11G00000000178 (A0A1L0DNK7)
  succinate semialdehyde + NAD(+) + H2O = succinate + NADH + 2 H(+) [RHEA:13217]
  succinate semialdehyde + NADP(+) + H2O = succinate + NADPH + 2 H(+) [RHEA:13213]

Pathway: 4-aminobutanoate degradation (amino-acid degradation) in Sungouiella intermedia.
